A KEGG organism pathway
Organism: Thermoactinomyces vulgaris (Prokaryotes > Bacteria > Bacilli > Thermoactinomyces)
Genes are placed on KEGG's reference pathway by orthology. The organism may not use every step.

## Genes
AB849_003290: 5-formyltetrahydrofolate cyclo-ligase [K01934; EC 6.3.3.2]
AB849_005345: serine hydroxymethyltransferase [K00600; EC 2.1.2.1]
metH (AB849_006345): methionine synthase [K00548; EC 2.1.1.13]

The pathway described above: Folate transport and metabolism - Thermoactinomyces vulgaris
KEGG pathway tvu04981
Class: Organismal Systems > Digestive system
